# Amino acid metabolism > biosynthesis > glutamate family > histidine > histidinol-phosphate aminotransferase

Organism: Secale cereale
Source: MapMan bin assignment (PLAZA 5.0)

Genes assigned to this bin (2):
- GWHGASIY032945
- GWHGASIY032949

Identifier: 4.1.1.2.7
Parent bin: Amino acid metabolism > biosynthesis > glutamate family > histidine
